Ubiquinone biosynthesis in Woeseia oceani XK5

Genome GCF_001677435.1 (Gammaproteobacteria); 5 of 9 orthologous groups present.

- UbiA, 4-hydroxybenzoate polyprenyltransferase (COG0382; EC 2.5.1.39): BA177_RS17985 (WP_068618535.1, 305 aa)
  an all-trans-polyprenyl diphosphate + 4-hydroxybenzoate = a 4-hydroxy-3-(all-trans-polyprenyl)benzoate + diphosphate
- UbiH, 2-polyprenyl-6-methoxyphenol hydroxylase (COG0654; EC 1.14.13.240): BA177_RS04230 (WP_068613306.1, 531 aa), BA177_RS12690 (WP_068616769.1, 457 aa), BA177_RS12805 (WP_068616804.1, 407 aa), BA177_RS12810 (WP_068616806.1, 409 aa), BA177_RS13885 (WP_068617168.1, 420 aa)
  a 2-(all-trans-polyprenyl)phenol + NADPH + O2 + H(+) = a 3-(all-trans-polyprenyl)benzene-1,2-diol + NADP(+) + H2O
- AarF, Probable protein kinase of UbiI (COG0661): BA177_RS00805 (WP_068611879.1, 545 aa)
- UbiG, 2-polyprenyl-6-hydroxyphenol methylase (COG2227; EC 2.1.1.222): BA177_RS03545 (WP_197493304.1, 263 aa), BA177_RS06650 (WP_068614478.1, 232 aa), BA177_RS06670 (WP_197493369.1, 204 aa), BA177_RS06875 (WP_068614607.1, 270 aa), BA177_RS09885 (WP_068615834.1, 238 aa)
  a 3-(all-trans-polyprenyl)benzene-1,2-diol + S-adenosyl-L-methionine = a 2-methoxy-6-(all-trans-polyprenyl)phenol + S-adenosyl-L-homocysteine + H(+)
- COQ7, Demethoxyubiquinone hydroxylase (COG2941; EC 1.14.99.60): BA177_RS12870 (WP_068616820.1, 214 aa)
  a 5-methoxy-2-methyl-3-(all-trans-polyprenyl)benzene-1,4-diol + AH2 + O2 = a 3-demethylubiquinol + A + H2O
Not found in this genome: UbiC (COG3161), UbiD (COG0043), UbiX (COG0163), COQ4 (COG5031)
